L-histidine biosynthesis in Streptococcus cuniculi

Class: Amino-acid biosynthesis. Proteins placed by automatic annotation (unreviewed entries).

Sub-pathway: L-histidine from 5-phospho-alpha-D-ribose 1-diphosphate
Step 8 of 9: histidinol-phosphatase (EC 3.1.3.15). Genes: BU202_10145 (A0A1Q8E575)
  L-histidinol phosphate + H2O = L-histidinol + phosphate [RHEA:14465]
